Sesquiterpenoid and triterpenoid biosynthesis in Mycobacterium engbaekii
Subsystem of 188915.3 (emmamglass/ProbioticsAndWomensHealth), a genome-scale metabolic model of Mycobacterium engbaekii. It holds 5 reactions and 1 gene.
The model file names no subsystems; reactions are grouped by the subsystem or pathway that their identifiers have in BiGG, VMH, KEGG or MetaCyc, so a group may be only a fragment of its pathway.
The model names genes by KEGG entries, such as sky:D0C37_09630. These are probably homologs, not this organism's own genes.

reaction | equation | compartment | EC | gene rule | PMID
(+)-Epi-Isozizaene,Nadph:Oxygen Oxidoreductase (5S-Hydroxylating) | epi-Isozizaene + NADPH + O2 + H+ ⇌ (5S)-Albaflavenol + H2O + NADP | cytosol | 1.14.13.106 | sky:D0C37_09630 | -
(5S)-Albaflavenol,Nadph:Oxygen 5-Oxidoreductase | NADPH + O2 + H+ + (5S)-Albaflavenol ⇌ Albaflavenone + 2 H2O + NADP | cytosol | 1.14.13.106 | sky:D0C37_09630 | -
(5R)-Albaflavenol,Nadph:Oxygen 5-Oxidoreductase | NADPH + O2 + H+ + (5R)-Albaflavenol ⇌ 2 H2O + NADP + Albaflavenone | cytosol | 1.14.13.106 | sky:D0C37_09630 | -
(+)-Epi-Isozizaene,Nadph:Oxygen Oxidoreductase (5R-Hydroxylating) | NADPH + O2 + H+ + epi-Isozizaene ⇌ (5R)-Albaflavenol + H2O + NADP | cytosol | 1.14.13.106 | sky:D0C37_09630 | -
(2E,6E)-Farnesyl-Diphosphate Diphosphate-Lyase [(E)-Beta-Farnesene-Forming] | Farnesyldiphosphate → beta-Farnesene + PPi + H+ | cytosol | 4.2.3.47 | sky:D0C37_09630 | -